Valine, leucine and isoleucine biosynthesis - Peptoniphilus sp. ING2-D1G
KEGG pathway ped00290
Organism: Peptoniphilus sp. ING2-D1G (Prokaryotes > Bacteria > other Bacillota > Peptoniphilus)
The steps and any description are KEGG's general ones. This genome's genes are matched to them by orthology.
Class: Metabolism > Amino acid metabolism

[Valine/isoleucine biosynthesis, pyruvate => valine / 2-oxobutanoate => isoleucine (module M00019, complete in this genome)]
1. Pyruvate => (S)-2-Acetolactate. (S)-2-Acetolactate + CO2 <=> 2 Pyruvate (R00226, EC 2.2.1.6). Catalysed by acetolactate synthase I/II/III large subunit: ilvI (ING2D1G_1217); acetolactate synthase I/III small subunit: ilvH (ING2D1G_1216).
2. (S)-2-Acetolactate <=> 3-Hydroxy-3-methyl-2-oxobutanoic acid (R05071, EC 1.1.1.86). Catalysed by ketol-acid reductoisomerase: ilvC (ING2D1G_1215).
3. 3-Hydroxy-3-methyl-2-oxobutanoic acid <=> (R)-2,3-Dihydroxy-3-methylbutanoate. (R)-2,3-Dihydroxy-3-methylbutanoate + NADP+ <=> 3-Hydroxy-3-methyl-2-oxobutanoic acid + NADPH + H+ (R04440, EC 1.1.1.86). Catalysed by ketol-acid reductoisomerase: ilvC.
  Alternative to steps 2-3: (S)-2-Acetolactate => (R)-2,3-Dihydroxy-3-methylbutanoate. (R)-2,3-Dihydroxy-3-methylbutanoate + NADP+ <=> (S)-2-Acetolactate + NADPH + H+ (R04439, EC 1.1.1.86). Catalysed by ketol-acid reductoisomerase: ilvC.
4. (R)-2,3-Dihydroxy-3-methylbutanoate => 3-Methyl-2-oxobutanoic acid. (R)-2,3-Dihydroxy-3-methylbutanoate <=> 3-Methyl-2-oxobutanoic acid + H2O (R04441, EC 4.2.1.9). Catalysed by dihydroxy-acid dehydratase: ilvD1 (ING2D1G_1010), ilvD3 (ING2D1G_1214).
5. 3-Methyl-2-oxobutanoic acid => L-Valine. L-Valine + 2-Oxoglutarate <=> 3-Methyl-2-oxobutanoic acid + L-Glutamate (R01214, EC 2.6.1.42). Catalysed by branched-chain amino acid aminotransferase: ilvE (ING2D1G_1212).
6. New starting compound: 2-Oxobutanoate => (S)-2-Aceto-2-hydroxybutanoate. Pyruvate + 2-Oxobutanoate <=> (S)-2-Aceto-2-hydroxybutanoate + CO2 (R08648, EC 2.2.1.6). Catalysed by acetolactate synthase I/II/III large subunit: ilvI; acetolactate synthase I/III small subunit: ilvH.
7. (S)-2-Aceto-2-hydroxybutanoate <=> (R)-3-Hydroxy-3-methyl-2-oxopentanoate (R05069, EC 1.1.1.86). Catalysed by ketol-acid reductoisomerase: ilvC.
8. (R)-3-Hydroxy-3-methyl-2-oxopentanoate <=> (R)-2,3-Dihydroxy-3-methylpentanoate. (R)-2,3-Dihydroxy-3-methylpentanoate + NADP+ <=> (R)-3-Hydroxy-3-methyl-2-oxopentanoate + NADPH + H+ (R05068, EC 1.1.1.86). Catalysed by ketol-acid reductoisomerase: ilvC.
9. (R)-2,3-Dihydroxy-3-methylpentanoate => (S)-3-Methyl-2-oxopentanoic acid. (R)-2,3-Dihydroxy-3-methylpentanoate <=> (S)-3-Methyl-2-oxopentanoic acid + H2O (R05070, EC 4.2.1.9). Catalysed by dihydroxy-acid dehydratase: ilvD1, ilvD3.
10. (S)-3-Methyl-2-oxopentanoic acid => L-Isoleucine. L-Isoleucine + 2-Oxoglutarate <=> (S)-3-Methyl-2-oxopentanoic acid + L-Glutamate (R02199, EC 2.6.1.42). Catalysed by branched-chain amino acid aminotransferase: ilvE.

[Leucine biosynthesis, 2-oxoisovalerate => 2-oxoisocaproate (module M00432, complete in this genome)]
1. 3-Methyl-2-oxobutanoic acid + Acetyl-CoA => alpha-Isopropylmalate. alpha-Isopropylmalate + CoA <=> Acetyl-CoA + 3-Methyl-2-oxobutanoic acid + H2O (R01213, EC 2.3.3.13). Catalysed by 2-isopropylmalate synthase: leuA (ING2D1G_1362).
2. alpha-Isopropylmalate <=> (2R,3S)-3-Isopropylmalate. alpha-Isopropylmalate <=> 2-Isopropylmaleate + H2O (R03968, EC 4.2.1.33). Catalysed by 3-isopropylmalate/(R)-2-methylmalate dehydratase large subunit: leuC (ING2D1G_1361); 3-isopropylmalate/(R)-2-methylmalate dehydratase small subunit: leuD (ING2D1G_1360). Then: (2R,3S)-3-Isopropylmalate <=> 2-Isopropylmaleate + H2O (R04001, EC 4.2.1.33). Catalysed by 3-isopropylmalate/(R)-2-methylmalate dehydratase large subunit: leuC; 3-isopropylmalate/(R)-2-methylmalate dehydratase small subunit: leuD.
3. (2R,3S)-3-Isopropylmalate => 4-Methyl-2-oxopentanoate. (2R,3S)-3-Isopropylmalate + NAD+ <=> (2S)-2-Isopropyl-3-oxosuccinate + NADH + H+ (R04426, EC 1.1.1.85). Catalysed by 3-isopropylmalate dehydrogenase: leuB (ING2D1G_1359). Then: 4-Methyl-2-oxopentanoate + CO2 <=> (2S)-2-Isopropyl-3-oxosuccinate (R01652). Non-enzymatic.

[Isoleucine biosynthesis, pyruvate => 2-oxobutanoate (module M00535, partly present)]
1. Pyruvate => (R)-2-Methylmalate. Reaction R07399. No gene is listed for this step.
2. (R)-2-Methylmalate => 2-Methylmaleate. (R)-2-Methylmalate <=> 2-Methylmaleate + H2O (R03896, EC 4.2.1.35). Catalysed by 3-isopropylmalate/(R)-2-methylmalate dehydratase large subunit: leuC; 3-isopropylmalate/(R)-2-methylmalate dehydratase small subunit: leuD.
3. 2-Methylmaleate => D-erythro-3-Methylmalate. 2-Methylmaleate + H2O <=> D-erythro-3-Methylmalate (R03898, EC 4.2.1.35). Catalysed by 3-isopropylmalate/(R)-2-methylmalate dehydratase large subunit: leuC; 3-isopropylmalate/(R)-2-methylmalate dehydratase small subunit: leuD.
4. D-erythro-3-Methylmalate => 2-Oxobutanoate. 2-Oxobutanoate + CO2 + NADH + H+ <=> D-erythro-3-Methylmalate + NAD+ (R00994, EC 1.1.1.85). Catalysed by 3-isopropylmalate dehydrogenase: leuB.

[Further reactions]
  L-Threonine => 2-Oxobutanoate. L-Threonine <=> 2-Oxobutanoate + Ammonia (R00996, EC 4.3.1.19). Catalysed by threonine dehydratase: ING2D1G_0842, ilvA (ING2D1G_1213).
  L-Leucine <=> 4-Methyl-2-oxopentanoate. L-Leucine + 2-Oxoglutarate <=> 4-Methyl-2-oxopentanoate + L-Glutamate (R01090, EC 2.6.1.42). Catalysed by branched-chain amino acid aminotransferase: ilvE.

[Modules complete in this genome]
  Valine/isoleucine biosynthesis, pyruvate => valine / 2-oxobutanoate => isoleucine (M00019)
  Isoleucine biosynthesis, threonine => 2-oxobutanoate => isoleucine (M00570)
  Leucine biosynthesis, 2-oxoisovalerate => 2-oxoisocaproate (M00432)
